Organism: Allolucifera butyrica. Proteins placed by automatic annotation (unreviewed entries).

Sub-pathway: IMP from hypoxanthine
Step 1 of 1: hypoxanthine phosphoribosyltransferase (EC 2.4.2.8). Genes: LUCI_1640 (A0A498R5H7)
  IMP + diphosphate = hypoxanthine + 5-phospho-alpha-D-ribose 1-diphosphate [RHEA:17973]
  GMP + diphosphate = guanine + 5-phospho-alpha-D-ribose 1-diphosphate [RHEA:25424]

Pathway: IMP biosynthesis via salvage pathway (purine metabolism) in Allolucifera butyrica.
